Menaquinone biosynthesis in Dissulfurispira thermophila

Class: Quinol/quinone metabolism. Proteins placed by automatic annotation (unreviewed entries).

Member: aminodeoxyfutalosine synthase (EC 2.5.1.120). Genes: mqnE (JZK55_02930, A0A7G1GZR2)
  3-[(1-carboxyvinyl)-oxy]benzoate + S-adenosyl-L-methionine + H2O = 6-amino-6-deoxyfutalosine + hydrogencarbonate + L-methionine + H(+) [RHEA:33075]
Member: cyclic dehypoxanthinyl futalosine synthase (EC 1.21.98.1). Genes: mqnC (JZK55_02940, A0A7G1GZ78)
  dehypoxanthine futalosine + S-adenosyl-L-methionine = cyclic dehypoxanthinylfutalosinate + 5'-deoxyadenosine + L-methionine + H(+) [RHEA:33083]
Member: 5,8-dihydroxy-2-naphthoate synthase (EC 4.1.99.29). Genes: mqnD (JZK55_19110, A0A7G1H472)
  cyclic dehypoxanthinylfutalosinate = 1,4-dihydroxy-6-naphthoate + dihydroxyacetone [RHEA:33087]
Member: chorismate dehydratase (EC 4.2.1.151). Genes: mqnA (JZK55_18660, A0A7G1H2A6)
  chorismate = 3-[(1-carboxyvinyl)-oxy]benzoate + H2O [RHEA:40051]
